# Monobactam biosynthesis - Streptomyces calvus
KEGG pathway sast00261
Organism: Streptomyces calvus (Prokaryotes > Bacteria > Actinomycetota > Streptomyces)
Projected from a reference pathway through KEGG orthologs, so not all of it need apply to this organism.
Class: Metabolism > Biosynthesis of other secondary metabolites

## Reactions
* L-4-Hydroxyphenylglycine + L-Arginine + L-Serine => Nocardicin G. 5 ATP + 3 L-4-Hydroxyphenylglycine + L-Arginine + L-Serine + H2O <=> 5 AMP + 5 Diphosphate + Nocardicin G + L-4-Hydroxyphenylglycyl-L-arginine (R10880). Catalysed by MbtH protein: CD934_01215, CD934_09925, CD934_23880, CD934_30590.
* L-Aspartate => 4-Phospho-L-aspartate. ATP + L-Aspartate <=> ADP + 4-Phospho-L-aspartate (R00480, EC 2.7.2.4). Catalysed by aspartate kinase: CD934_16415.
* Sulfate => Adenylyl sulfate. ATP + Sulfate <=> Diphosphate + Adenylyl sulfate (R00529, EC 2.7.7.4). Catalysed by sulfate adenylyltransferase subunit 1: CD934_05970, CD934_07265; sulfate adenylyltransferase subunit 2: CD934_05965, CD934_07270.
* Pyruvate + L-Aspartate 4-semialdehyde => (2S,4S)-4-Hydroxy-2,3,4,5-tetrahydrodipicolinate. L-Aspartate 4-semialdehyde + Pyruvate <=> (2S,4S)-4-Hydroxy-2,3,4,5-tetrahydrodipicolinate + H2O (R10147, EC 4.3.3.7). Catalysed by 4-hydroxy-tetrahydrodipicolinate synthase: CD934_04795, dapA (CD934_08350), dapA (CD934_26065), CD934_26170.
* (2S,4S)-4-Hydroxy-2,3,4,5-tetrahydrodipicolinate => 2,3,4,5-Tetrahydrodipicolinate. 2,3,4,5-Tetrahydrodipicolinate + NAD+ + H2O <=> (2S,4S)-4-Hydroxy-2,3,4,5-tetrahydrodipicolinate + NADH + H+ (R04198, EC 1.17.1.8). Catalysed by 4-hydroxy-tetrahydrodipicolinate reductase: CD934_08375.
* (2S,4S)-4-Hydroxy-2,3,4,5-tetrahydrodipicolinate => 2,3,4,5-Tetrahydrodipicolinate. 2,3,4,5-Tetrahydrodipicolinate + NADP+ + H2O <=> (2S,4S)-4-Hydroxy-2,3,4,5-tetrahydrodipicolinate + NADPH + H+ (R04199, EC 1.17.1.8). Catalysed by 4-hydroxy-tetrahydrodipicolinate reductase: CD934_08375.

## Other genes on the map
* CD934_16420: aspartate-semialdehyde dehydrogenase [K00133; EC 1.2.1.11]
* CD934_22085: aspartate-semialdehyde dehydrogenase [K00133; EC 1.2.1.11]
